Carbon fixation pathways in prokaryotes in Geobacter sp. (strain M21)
Subsystem of Path2Models BMID000000141169, a genome-scale metabolic model of Geobacter sp. (strain M21). It holds 30 reactions and 108 genes.
The model assigns no subsystems; reactions are grouped by the KEGG pathway of their KEGG reaction, so a group may be only a fragment of its pathway. Arrows are two-way because the pipeline did not curate directions.

1. Succinate:CoA ligase (ADP-forming) (MNXR4958_i), EC 6.2.1.4, 6.2.1.5
   ADP + phosphate + succinyl-CoA(5-) ⇌ CoA + succinate(2-) + ATP  (intracellular)
   Genes: GM21_0244 or GM21_0245 or GM21_1040 or GM21_1041 or GM21_2788 or GM21_2789

2. Succinate:(acceptor) oxidoreductase (MNXR55430_i), EC 1.3.5.1, 1.3.99.1
   H(+) + succinate(2-) + FAD ⇌ H(+) + FADH2 + fumarate(2-)  (intracellular)
   Genes: GM21_0912 or GM21_0913 or GM21_0914 or GM21_4127

3. (S)-malate hydro-lyase (fumarate-forming) (MNXR2338_i), EC 4.2.1.2
   H2O + fumarate(2-) ⇌ (S)-malate  (intracellular)
   Genes: GM21_3371 or MetaCyc_GHKM_3440_MONOMER

4. (S)-malate:NAD+ oxidoreductase (MNXR3464_i), EC 1.1.1.299, 1.1.1.37, 1.1.1.38
   H(+) + NADH(2-) + oxaloacetate ⇌ NAD(+) + (S)-malate  (intracellular)
   Genes: GM21_1325 or MetaCyc_GHKM_1353_MONOMER

5. succinyl-CoA:malate CoA-transferase (MNXR14596_i), EC 2.8.3.-
   succinyl-CoA(5-) + (S)-malate ⇌ (S)-malyl-CoA + succinate(2-)  (intracellular)
   Genes: GM21_0244 or GM21_0245 or GM21_1040 or GM21_1041 or GM21_2788 or GM21_2789

6. (3S)-3-carboxy-3-hydroxypropanoyl-CoA glyoxylate-lyase (acetyl-CoA-forming) (MNXR7109_i), EC 4.1.3.24
   acetyl-CoA(4-) + glyoxylate ⇌ (S)-malyl-CoA  (intracellular)
   Genes: MetaCyc_GHKM_4020_MONOMER

7. (S)-3-Hydroxybutanoyl-CoA:NAD+ oxidoreductase (MNXR2899_i), EC 1.1.1.157, 1.1.1.211, 1.1.1.35
   H(+) + NADH(2-) + acetoacetyl-CoA(4-) ⇌ (S)-3-hydroxybutanoyl-CoA(4-) + NAD(+)  (intracellular)
   Genes: GM21_2092 or GM21_1379 or GM21_2793 or GM21_2863

8. (S)-3-Hydroxybutanoyl-CoA hydro-lyase (MNXR1863_i), EC 4.2.1.-, 4.2.1.116, 4.2.1.17, 4.2.1.55
   H2O + crotonoyl-CoA(4-) ⇌ (S)-3-hydroxybutanoyl-CoA(4-)  (intracellular)
   Genes: GM21_1380 or MetaCyc_GHKM_1409_MONOMER or MetaCyc_GHKM_2836_MONOMER or MetaCyc_GHKM_2840_MONOMER or MetaCyc_GHKM_2908_MONOMER

9. 5-methyltetrahydrofolate:NAD+ oxidoreductase (MNXR3644_i), EC 1.5.1.20
   H(+) + NADH(2-) + (6R)-5,10-methylenetetrahydrofolate ⇌ 5-methyltetrahydrofolate(2-) + NAD(+)  (intracellular)
   Genes: GM21_0946 or MetaCyc_GHKM_643_MONOMER or MetaCyc_GHKM_968_MONOMER

10. isocitrate hydro-lyase (cis-aconitate-forming) (MNXR30609_i), EC 4.2.1.3
   H2O + cis-aconitate(3-) ⇌ isocitrate(3-)  (intracellular)
   Genes: GM21_1966 or GM21_2050 or GM21_2989

11. Isocitrate:NADP+ oxidoreductase (decarboxylating) (MNXR31729_i), EC 1.1.1.42
   CO(2) + 2-oxoglutarate + NADPH ⇌ NADP(+) + isocitrate(3-)  (intracellular)
   Genes: GM21_1324

12. 5,10-methylenetetrahydrofolate:NADP+ oxidoreductase (MNXR3642_i), EC 1.5.1.5
   (6R)-5,10-methylenetetrahydrofolate + NADP(+) ⇌ (6R)-5,10-methenyltetrahydrofolate + NADPH  (intracellular)
   Genes: GM21_1305 or GM21_2719 or MetaCyc_GHKM_1333_MONOMER or MetaCyc_GHKM_2762_MONOMER

13. 5,10-Methenyltetrahydrofolate 5-hydrolase (decyclizing) (MNXR3641_i), EC 3.5.4.9, 6.3.4.3
   H2O + (6R)-5,10-methenyltetrahydrofolate ⇌ H(+) + 10-formyltetrahydrofolate(2-)  (intracellular)
   Genes: GM21_1305 or GM21_2719 or MetaCyc_GHKM_1333_MONOMER or MetaCyc_GHKM_2762_MONOMER

14. Formate:tetrahydrofolate ligase (ADP-forming) (MNXR2319_i), EC 3.5.4.9, 6.3.4.3
   ATP + formate + (6S)-5,6,7,8-tetrahydrofolate ⇌ 10-formyltetrahydrofolate(2-) + ADP + phosphate  (intracellular)
   Genes: GM21_0143 or GM21_1816 or GM21_3524 or MetaCyc_GHKM_2762_MONOMER

15. formate:NADP+ oxidoreductase (MNXR6148_i), EC 1.2.1.2, 1.2.1.43
   formate + NADP(+) ⇌ CO(2) + NADPH  (intracellular)
   Genes: GM21_0672 or GM21_1955 or GM21_1956 or GM21_2638 or GM21_2639 or GM21_2640 or GM21_4004 or MetaCyc_GHKM_1990_MONOMER or MetaCyc_GHKM_2681_MONOMER or MetaCyc_GHKM_2683_MONOMER

16. 2-oxoglutarate:ferredoxin oxidoreductase (decarboxylating) (MNXR3972_i), EC 1.2.7.3
   2 H(+) + CO(2) + 2 reduced ferredoxin + succinyl-CoA(5-) ⇌ CoA + 2 oxidized ferredoxin + 2-oxoglutarate  (intracellular)
   Genes: GM21_1174 or GM21_1175 or GM21_1176 or GM21_1177 or GM21_1326 or GM21_1327 or GM21_1328 or GM21_1329 or GM21_0716 or GM21_0717 or GM21_0718 or GM21_3566

17. pyruvate:ferredoxin 2-oxidoreductase (CoA-acetylating) (MNXR56605_i), EC 1.2.7.-, 1.2.7.1
   H(+) + CO(2) + reduced ferredoxin + acetyl-CoA(4-) ⇌ CoA + oxidized ferredoxin + pyruvate  (intracellular)
   Genes: GM21_0475 or GM21_0476 or GM21_0477 or GM21_0718 or GM21_1967 or GM21_1973 or GM21_1974 or GM21_3566 or GM21_0192 or GM21_4125 or MetaCyc_GHKM_196_MONOMER or MetaCyc_GHKM_1200_MONOMER or MetaCyc_GHKM_1357_MONOMER or MetaCyc_GHKM_2904_MONOMER or MetaCyc_GHKM_4201_MONOMER

18. Pyruvate:carbon-dioxide ligase (ADP-forming) (MNXR4112_i), EC 6.4.1.1
   pyruvate + ATP + bicarbonate ⇌ H(+) + oxaloacetate + ADP + phosphate  (intracellular)
   Genes: GM21_0258 or GM21_0316 or GM21_2799 or MetaCyc_GHKM_266_MONOMER

19. phosphate:oxaloacetate carboxy-lyase (adding phosphate;phosphoenolpyruvate-forming) (MNXR4381_i), EC 4.1.1.31
   H(+) + oxaloacetate + phosphate ⇌ CO(2) + H2O + phosphoenolpyruvate  (intracellular)
   Genes: GM21_0209 or GM21_0748 or GM21_0749

20. ATP:pyruvate,phosphate phosphotransferase (MNXR4389_i), EC 2.7.9.1
   pyruvate + ATP + phosphate ⇌ H(+) + diphosphate(3-) + AMP + phosphoenolpyruvate  (intracellular)
   Genes: GM21_0657 or MetaCyc_GHKM_673_MONOMER

21. ATP:pyruvate,water phosphotransferase (MNXR4414_i), EC 2.7.9.2
   H2O + pyruvate + ATP ⇌ 2 H(+) + AMP + phosphoenolpyruvate + phosphate  (intracellular)
   Genes: GM21_3093

22. Acetate:CoA ligase (AMP-forming) (MNXR453_i), EC 6.2.1.1
   diphosphate(3-) + AMP + acetyl-CoA(4-) ⇌ CoA + acetate + ATP  (intracellular)
   Genes: MetaCyc_GHKM_2869_MONOMER

23. ATP:acetate phosphotransferase (MNXR390_i), EC 2.7.2.1, 2.7.2.15
   acetyl phosphate(2-) + ADP ⇌ acetate + ATP  (intracellular)
   Genes: GM21_1946 or MetaCyc_GHKM_336_MONOMER or MetaCyc_GHKM_1981_MONOMER

24. acetyl-CoA:oxaloacetate C-acetyltransferase [(pro-S)-carboxymethyl-forming, ADP-phosphorylating] (MNXR389_i), EC 2.3.3.8, 4.1.3.6
   CoA + citrate + ATP ⇌ acetyl-CoA(4-) + oxaloacetate + ADP + phosphate  (intracellular)
   Genes: GM21_2561 or GM21_3990 or GM21_3943 or GM21_3944 or GM21_3946

25. Acetyl-CoA:acetyl-CoA C-acetyltransferase (MNXR341_i), EC 2.3.1.16, 2.3.1.9
   CoA + acetoacetyl-CoA(4-) ⇌ 2 acetyl-CoA(4-)  (intracellular)
   Genes: GM21_1378 or GM21_2794

26. acetyl-CoA:phosphate acetyltransferase (MNXR4502_i), EC 2.3.1.8
   CoA + acetyl phosphate(2-) ⇌ acetyl-CoA(4-) + phosphate  (intracellular)
   Genes: GM21_1947 or MetaCyc_GHKM_1982_MONOMER

27. Acetyl-CoA:carbon-dioxide ligase (ADP-forming) (MNXR358_i), EC 6.4.1.2
   H(+) + malonyl-CoA(5-) + ADP + phosphate ⇌ acetyl-CoA(4-) + ATP + bicarbonate  (intracellular)
   Genes: GM21_0896 or GM21_1170 or GM21_2654 or GM21_2655

28. citrate hydro-lyase (cis-aconitate-forming) (MNXR443_i), EC 4.2.1.3, 4.2.1.4
   H2O + cis-aconitate(3-) ⇌ citrate  (intracellular)
   Genes: GM21_1966 or GM21_2050 or GM21_2989 or MetaCyc_GHKM_1535_MONOMER or MetaCyc_GHKM_2001_MONOMER or MetaCyc_GHKM_2087_MONOMER or MetaCyc_GHKM_3033_MONOMER

29. (R)-Methylmalonyl-CoA CoA-carbonylmutase (MNXR3604_i), EC 5.4.99.2
   succinyl-CoA(5-) ⇌ (R)-methylmalonyl-CoA(5-)  (intracellular)
   Genes: GM21_0572 or GM21_1375 or GM21_1548

30. Methylmalonyl-CoA epimerase (MNXR3601_i), EC 5.1.99.1
   (R)-methylmalonyl-CoA(5-) ⇌ (S)-methylmalonyl-CoA(5-)  (intracellular)
   Genes: GM21_0571

Genes: GM21_1174, GM21_1175, GM21_1176, GM21_1177, GM21_1326, GM21_1327, GM21_1328, GM21_1329, GM21_0716, GM21_0717, GM21_0718, GM21_3566, GM21_0244, GM21_0245, GM21_1040, GM21_1041, GM21_2788, GM21_2789, GM21_3371, MetaCyc_GHKM_3440_MONOMER, GM21_1966, GM21_2050, GM21_2989, MetaCyc_GHKM_1535_MONOMER, MetaCyc_GHKM_2001_MONOMER, MetaCyc_GHKM_2087_MONOMER, MetaCyc_GHKM_3033_MONOMER, GM21_1325, MetaCyc_GHKM_1353_MONOMER, GM21_0258, GM21_0316, GM21_2799, MetaCyc_GHKM_266_MONOMER, GM21_2092, GM21_1379, GM21_2793, GM21_2863, GM21_1378, GM21_2794, GM21_0572, GM21_1375, GM21_1548, GM21_0571, GM21_1947, MetaCyc_GHKM_1982_MONOMER, GM21_1946, MetaCyc_GHKM_336_MONOMER, MetaCyc_GHKM_1981_MONOMER, GM21_1324, GM21_0209, GM21_0748, GM21_0749, GM21_0657, MetaCyc_GHKM_673_MONOMER, GM21_0896, GM21_1170, GM21_2654, GM21_2655, GM21_0912, GM21_0913, GM21_0914, GM21_4127, GM21_0946, MetaCyc_GHKM_643_MONOMER, MetaCyc_GHKM_968_MONOMER, GM21_1305, GM21_2719, MetaCyc_GHKM_1333_MONOMER, MetaCyc_GHKM_2762_MONOMER, GM21_0672, GM21_1955, GM21_1956, GM21_2638, GM21_2639, GM21_2640, GM21_4004, MetaCyc_GHKM_1990_MONOMER, MetaCyc_GHKM_2681_MONOMER, MetaCyc_GHKM_2683_MONOMER, GM21_0143, GM21_1816, GM21_3524, GM21_0475, GM21_0476, GM21_0477, GM21_1967, GM21_1973, GM21_1974, GM21_0192, GM21_4125, MetaCyc_GHKM_196_MONOMER, MetaCyc_GHKM_1200_MONOMER, MetaCyc_GHKM_1357_MONOMER, MetaCyc_GHKM_2904_MONOMER, MetaCyc_GHKM_4201_MONOMER, GM21_2561, GM21_3990, GM21_3943, GM21_3944, GM21_3946, GM21_3093, GM21_1380, MetaCyc_GHKM_1409_MONOMER, MetaCyc_GHKM_2836_MONOMER, MetaCyc_GHKM_2840_MONOMER, MetaCyc_GHKM_2908_MONOMER, MetaCyc_GHKM_2869_MONOMER, MetaCyc_GHKM_4020_MONOMER